UDP-N-acetyl-alpha-D-glucosamine biosynthesis in Paraclostridium benzoelyticum

Class: Nucleotide-sugar biosynthesis. Proteins placed by automatic annotation (unreviewed entries).

Sub-pathway: UDP-N-acetyl-alpha-D-glucosamine from N-acetyl-alpha-D-glucosamine 1-phosphate
Step 1 of 1: UDP-N-acetylglucosamine diphosphorylase (EC 2.7.7.23); glucosamine-1-phosphate N-acetyltransferase (EC 2.3.1.157). Genes: glmU (VN21_01235, A0A0M3DKW3)
  N-acetyl-alpha-D-glucosamine 1-phosphate + UTP + H(+) = UDP-N-acetyl-alpha-D-glucosamine + diphosphate [RHEA:13509]
  alpha-D-glucosamine 1-phosphate + acetyl-CoA = N-acetyl-alpha-D-glucosamine 1-phosphate + CoA + H(+) [RHEA:13725]
